Organism: Marchantia polymorpha
Source: MapMan bin assignment (MapMan store resource 538)

Component E1 heterodimer (3):
mapoly0036s0100, mapoly0083s0076, mapoly0105s0021

Component E2 (2):
mapoly0014s0063, mapoly0001s0327

Dihydrolipoamide component E3 (1):
mapoly0047s0028

Regulation (1):
mapoly0183s0013

MapMan bin: Cellular respiration > pyruvate oxidation > mitochondrial pyruvate dehydrogenase complex
Identifier: 2.2.1
Parent bin: Cellular respiration > pyruvate oxidation
Child terms with annotated genes: Cellular respiration > pyruvate oxidation > mitochondrial pyruvate dehydrogenase complex > component E1 heterodimer (3); Cellular respiration > pyruvate oxidation > mitochondrial pyruvate dehydrogenase complex > component E2 (2); Cellular respiration > pyruvate oxidation > mitochondrial pyruvate dehydrogenase complex > dihydrolipoamide dehydrogenase component E3 (1); Cellular respiration > pyruvate oxidation > mitochondrial pyruvate dehydrogenase complex > regulation (1)
